Organism: Rhodotorula taiwanensis. Proteins placed by automatic annotation (unreviewed entries).

Member: deoxyhypusine monooxygenase (EC 1.14.99.29). Genes: LIA1 (BMF94_3456, A0A2S5B9T2)
  [eIF5A protein]-deoxyhypusine + AH2 + O2 = [eIF5A protein]-hypusine + A + H2O [RHEA:14101]

Pathway: eIF5A hypusination (protein modification) in Rhodotorula taiwanensis.
